Organism: Callithrix jacchus

Ligands in cell-cell communication lists:
CLEC11A: listed by ConnectomeDB2025; inferred from the human pair; PMID 30632962
COL2A1: listed by ConnectomeDB2025; inferred from the human pair; PMID 9685391

Receptor: ITGA10